Pathway: Starch and sucrose metabolism - Meiothermus ruber DSM 1279
KEGG pathway mre00500
Organism: Meiothermus ruber DSM 1279 (Prokaryotes > Bacteria > Deinococcota > Meiothermus)
Projected from a reference pathway through KEGG orthologs, so not all of it need apply to this organism.
Class: Metabolism > Carbohydrate metabolism

Glycogen degradation, glycogen => glucose-6P (module M00855, partly present)
1) Starch => D-Glucose 1-phosphate. Starch + Orthophosphate <=> Amylose + D-Glucose 1-phosphate (R02111, EC 2.4.1.1). Catalysed by glycogen phosphorylase: K649_04645; 4-alpha-glucanotransferase: K649_05250.
2) D-Glucose 1-phosphate <=> D-Glucose 6-phosphate (R08639, EC 5.4.2.2). Catalysed by phosphoglucomutase: K649_12280.

Further reactions
D-Glucose 1-phosphate => ADP-glucose. ATP + D-Glucose 1-phosphate <=> Diphosphate + ADP-glucose (R00948, EC 2.7.7.27). Catalysed by glucose-1-phosphate adenylyltransferase: K649_01365.
ADP-glucose => Amylose. ADP-glucose + Amylose <=> ADP + Amylose (R02421, EC 2.4.1.21). Catalysed by starch synthase: K649_01350.
D-Glucose => D-Glucose 6-phosphate. ATP + D-Glucose <=> ADP + D-Glucose 6-phosphate (R00299, EC 2.7.1.2). Catalysed by glucokinase: K649_02090.
D-Glucose 6-phosphate <=> D-Fructose 6-phosphate (R00771, EC 5.3.1.9). Catalysed by glucose-6-phosphate isomerase: K649_08520.
UDP-glucose + D-Glucose 6-phosphate => alpha,alpha'-Trehalose 6-phosphate. UDP-glucose + alpha-D-Glucose 6-phosphate <=> UDP + alpha,alpha'-Trehalose 6-phosphate (R02737, EC 2.4.1.15). Catalysed by trehalose 6-phosphate synthase/phosphatase: K649_08945.
alpha,alpha'-Trehalose 6-phosphate => alpha,alpha-Trehalose. alpha,alpha'-Trehalose 6-phosphate + H2O <=> alpha,alpha-Trehalose + Orthophosphate (R02778, EC 3.1.3.12). Catalysed by trehalose 6-phosphate phosphatase: K649_08950; trehalose 6-phosphate synthase/phosphatase: K649_08945.
Cellobiose => D-Glucose. Cellobiose + H2O <=> 2 D-Glucose (R00306, EC 3.2.1.21). Catalysed by beta-glucosidase: K649_01055, K649_05055.
Cellodextrin => Cellobiose + D-Glucose. Cellodextrin + (n-2) H2O <=> (n-2) D-Glucose + Cellobiose (R02887, EC 3.2.1.21). Catalysed by beta-glucosidase: K649_01055, K649_05055.
Starch <=> Dextrin + Maltose (R02112, EC 3.2.1.1, 3.2.1.133). Catalysed by cyclomaltodextrinase / maltogenic alpha-amylase / neopullulanase: K649_12075, K649_07990; maltose alpha-D-glucosyltransferase / alpha-amylase: K649_08955.
Maltose => D-Glucose. Maltose + H2O <=> 2 D-Glucose (R00028, EC 3.2.1.20). Catalysed by alpha-glucosidase: K649_01155, K649_12100, K649_05215.
Maltose <=> alpha,alpha-Trehalose (R01557, EC 5.4.99.16). Catalysed by maltose alpha-D-glucosyltransferase / alpha-amylase: K649_08955.
Maltose => D-Glucose + Amylose. Amylose + n D-Glucose <=> n Maltose (R05196, EC 2.4.1.25). Catalysed by 4-alpha-glucanotransferase: K649_05250.
Cyclomaltodextrin => Maltodextrin. Cyclomaltodextrin + H2O <=> Maltodextrin (R03122, EC 3.2.1.54). Catalysed by cyclomaltodextrinase / maltogenic alpha-amylase / neopullulanase: K649_12075, K649_07990.
Maltodextrin => Maltose. Maltodextrin + H2O <=> Maltose (R11262, EC 3.2.1.1, 3.2.1.133). Catalysed by cyclomaltodextrinase / maltogenic alpha-amylase / neopullulanase: K649_12075, K649_07990; maltose alpha-D-glucosyltransferase / alpha-amylase: K649_08955.
Sucrose => D-Glucose + D-Fructose. Sucrose + H2O <=> D-Fructose + D-Glucose (R00801, EC 3.2.1.20). Catalysed by alpha-glucosidase: K649_01155, K649_12100, K649_05215.
D-Fructose => D-Fructose 6-phosphate. ATP + D-Fructose <=> ADP + D-Fructose 6-phosphate (R00760, EC 2.7.1.4). Catalysed by fructokinase: K649_03435, K649_10705.
Sucrose => D-Fructose + Amylose. Sucrose + Amylose <=> D-Fructose + Amylose (R01823, EC 2.4.1.4). Catalysed by amylosucrase: K649_01160.
beta-D-Glucoside => D-Glucose. beta-D-Glucoside + H2O <=> D-Glucose + ROH (R03527, EC 3.2.1.21). Catalysed by beta-glucosidase: K649_01055, K649_05055.
